Flp/Tad pili in Hoyosella subflava DQS3-9A1

Genome GCF_000214175.1 (Actinomycetota); 5 of 12 orthologous groups present.

- CpaB, Flp/Tad pilus assembly protein CpaB/RcpC (COG3745): AS9A_RS17045 (WP_013808349.1, 228 aa)
- CpaE, Flp/Tad pilus assembly ATPase CpaE/TadZ, contains N-terminal REC/TadZ_N domain (COG4963): AS9A_RS01360 (WP_041451370.1, 371 aa)
- CpaF, Flp/Tad pilus assembly ATPase CpaF/TadA (COG4962): AS9A_RS01365 (WP_049793819.1, 389 aa)
- TadB, Flp/Tad pilus assembly platform protein TadB (COG4965): AS9A_RS01370 (WP_013805091.1, 268 aa)
- TadC, Flp/Tad pilus assembly platform protein TadC (COG2064): AS9A_RS01375 (WP_041450773.1, 195 aa)
Not found in this genome: CpaA (COG4960), CpaC (COG4964), Flp (COG3847), RcpB (COG6008), TadD (COG5010), TadE (COG4961), TadF (COG6007)
